Pentose and glucuronate interconversions in unclassified Erysipelotrichaceae (metagenomic species pangenome msp_0837)
Subsystem of Gut microbiome atlas model msp_0837, a genome-scale metabolic model of unclassified Erysipelotrichaceae (metagenomic species pangenome msp_0837). It holds 7 reactions.
The model file names no subsystems; reactions are grouped by the subsystem or pathway that their identifiers have in BiGG, VMH, KEGG or MetaCyc, so a group may be only a fragment of its pathway.

reaction | equation | compartment | EC | gene rule | PMID
2,5-dioxopentanoate:NADP+ 5-oxidoreductase | H2O + NADP + 2,5-Dioxopentanoate → NADPH + 2-Oxoglutarate + 2 H+ | cytosol | 1.2.1.26 | - | -
UDPglucose:NAD+ oxidoreductase | H2O + 2 NAD + UDP-glucose → 2 NADH + 3 H+ + UDPglucuronate | cytosol | 1.1.1.22 | - | -
D-xylose:NADP+ 1-oxidoreductase | NADP + Xylose ⇌ NADPH + H+ + D-Xylonolactone | cytosol | 1.1.1.179 | - | -
L-Arabitol:NAD+ 1-oxidoreductase | NADH + H+ + L-Arabinose → NAD + L-Lyxitol | cytosol | 1.1.1.21 | - | -
L-Arabitol:NADP+ 1-oxidoreductase | NADPH + H+ + L-Arabinose → NADP + L-Lyxitol | cytosol | 1.1.1.21 | - | -
D-mannonate hydro-lyase | D-Mannonate → H2O + 2-keto-3-deoxygluconate | cytosol | 4.2.1.8 | - | -
beta-D-Glucuronoside glucuronosohydrolase | H2O + Glucuronide → Alcohol + Glucuronate | cytosol | 3.2.1.31 | - | -